Prephenate biosynthesis in Pseudomonas fulva 12-X

Class: Metabolic intermediate biosynthesis. Proteins placed by automatic annotation (unreviewed entries).

Sub-pathway: prephenate from chorismate
Step 1 of 1: chorismate mutase (EC 5.4.99.5); prephenate dehydratase (EC 4.2.1.51). Genes: Psefu_2018 (F6A962)
  chorismate = prephenate [RHEA:13897]
  prephenate + H(+) = 3-phenylpyruvate + CO2 + H2O [RHEA:21648]
